Tryptophan metabolism - Geobacillus thermoleovorans KCTC 3570
KEGG pathway gtk00380
Organism: Geobacillus thermoleovorans KCTC 3570 (Prokaryotes > Bacteria > Bacilli > Geobacillus)
Projected from a reference pathway through KEGG orthologs, so not all of it need apply to this organism.
Class: Metabolism > Amino acid metabolism

[Reactions]
* L-Formylkynurenine => L-Kynurenine. L-Formylkynurenine + H2O <=> Formate + L-Kynurenine (R01959, EC 3.5.1.9). Catalysed by arylformamidase: GT3570_11130.
* 3-Hydroxyanthranilate => Cinnavalininate. 2 3-Hydroxyanthranilate + 4 Oxygen <=> Cinnavalininate + 2 Superoxide + 2 Hydrogen peroxide + 2 H+ (R02670, EC 1.11.1.21). Catalysed by catalase-peroxidase: GT3570_08180.
* Indole-3-acetaldehyde => Indole-3-acetate. Indole-3-acetaldehyde + NAD+ + H2O <=> Indole-3-acetate + NADH + H+ (R02678, EC 1.2.1.3). Catalysed by aldehyde dehydrogenase (NAD+): GT3570_01010, GT3570_09505.
* (Indol-3-yl)acetamide => Indole-3-acetate. (Indol-3-yl)acetamide + H2O <=> Indole-3-acetate + Ammonia (R03096, EC 3.5.1.4). Catalysed by amidase: GT3570_10810.
* Formylanthranilate => Anthranilate. Formylanthranilate + H2O <=> Formate + Anthranilate (R00988, EC 3.5.1.9). Catalysed by arylformamidase: GT3570_11130.
* 3-Hydroxykynurenamine => 4,8-Dihydroxyquinoline. 3-Hydroxykynurenamine + Oxygen <=> 4,8-Dihydroxyquinoline + Ammonia + Hydrogen peroxide (R04907, EC 1.4.3.4). Catalysed by monoamine oxidase: GT3570_01515.
* 2-Oxoadipate => Glutaryl-CoA. 2-Oxoadipate + CoA + NAD+ <=> Glutaryl-CoA + CO2 + NADH + H+ (R01933, EC 1.2.1.-). Catalysed by dihydrolipoyl dehydrogenase: GT3570_05005, GT3570_11290; 2-oxoglutarate dehydrogenase E2 component (dihydrolipoamide succinyltransferase): GT3570_04825.
* Crotonoyl-CoA => (S)-3-Hydroxybutanoyl-CoA. (S)-3-Hydroxybutanoyl-CoA <=> Crotonoyl-CoA + H2O (R03026, EC 4.2.1.17). Catalysed by enoyl-CoA hydratase: GT3570_09515.
* Acetoacetyl-CoA => Acetyl-CoA. 2 Acetyl-CoA <=> CoA + Acetoacetyl-CoA (R00238, EC 2.3.1.9). Catalysed by acetyl-CoA C-acetyltransferase: GT3570_07990, GT3570_16680.
* 5-Hydroxy-N-formylkynurenine => 5-Hydroxykynurenine. 5-Hydroxy-N-formylkynurenine + H2O <=> 5-Hydroxykynurenine + Formate (R04911, EC 3.5.1.9). Catalysed by arylformamidase: GT3570_11130.
* 5-Hydroxykynurenamine => 4,6-Dihydroxyquinoline. 5-Hydroxykynurenamine + H2O + Oxygen <=> 4,6-Dihydroxyquinoline + Ammonia + Hydrogen peroxide + H2O (R04908, EC 1.4.3.4). Catalysed by monoamine oxidase: GT3570_01515.
* Serotonin => 5-Hydroxyindoleacetaldehyde. Serotonin + H2O + Oxygen <=> 5-Hydroxyindoleacetaldehyde + Ammonia + Hydrogen peroxide (R02908, EC 1.4.3.4). Catalysed by monoamine oxidase: GT3570_01515.
* 5-Hydroxyindoleacetaldehyde => 5-Hydroxyindoleacetate. 5-Hydroxyindoleacetaldehyde + NAD+ + H2O <=> 5-Hydroxyindoleacetate + H+ + NADH (R04903, EC 1.2.1.3). Catalysed by aldehyde dehydrogenase (NAD+): GT3570_01010, GT3570_09505.
* Tryptamine => Indole-3-acetaldehyde. Tryptamine + H2O + Oxygen <=> Indole-3-acetaldehyde + Ammonia + Hydrogen peroxide (R02173, EC 1.4.3.4). Catalysed by monoamine oxidase: GT3570_01515.
